Myo-inositol degradation into D-glucuronate in Zymoseptoria tritici ST99CH_3D7

Class: Polyol metabolism. Proteins placed by automatic annotation (unreviewed entries).

Sub-pathway: D-glucuronate from myo-inositol
Step 1 of 1: inositol oxygenase (EC 1.13.99.1). Genes: ZT3D7_G1263 (A0A1X7RFD3)
  myo-inositol + O2 = D-glucuronate + H2O + H(+) [RHEA:23696]
